L-methionine biosynthesis via de novo pathway in Methanothermobacter tenebrarum

Class: Amino-acid biosynthesis. Proteins placed by automatic annotation (unreviewed entries).

Sub-pathway: L-homoserine from L-aspartate
Step 1 of 3: aspartate kinase (EC 2.7.2.4). Genes: DPC56_03855 (A0A328PIE1)
  L-aspartate + ATP = 4-phospho-L-aspartate + ADP [RHEA:23776]
Step 2 of 3: aspartate-semialdehyde dehydrogenase (EC 1.2.1.11). Genes: asd (DPC56_03870, A0A328PAZ9)
  L-aspartate 4-semialdehyde + phosphate + NADP(+) = 4-phospho-L-aspartate + NADPH + H(+) [RHEA:24284]

Not placed at a step:
Other members. Genes: DPC56_05100 (A0A328P931)
